MapMan bin: Chromatin organisation > post-translational histone modification > histone lysine methylation > class-I histone methyltransferase activities > PRC2 histone methylation complex > associated protein factors > chromatin-silencing modulator (ALP2)
Species: Triticum dicoccoides
Database: MapMan bin assignment (PLAZA 5.0)
Identifier: 12.3.3.2.1.2.5
Parent bin: Chromatin organisation > post-translational histone modification > histone lysine methylation > class-I histone methyltransferase activities > PRC2 histone methylation complex > associated protein factors

Genes assigned to this bin (2):
- TRIDC5AG025650
- TRIDC5BG026800
